5-phospho-alpha-D-ribose 1-diphosphate biosynthesis in Halomonas shengliensis

Class: Metabolic intermediate biosynthesis. Proteins placed by automatic annotation (unreviewed entries).

Sub-pathway: 5-phospho-alpha-D-ribose 1-diphosphate from D-ribose 5-phosphate (route I)
Step 1 of 1: ribose-phosphate diphosphokinase (EC 2.7.6.1). Genes: prs (SAMN04487957_10897, A0A1H0KTB0)
  D-ribose 5-phosphate + ATP = 5-phospho-alpha-D-ribose 1-diphosphate + AMP + H(+) [RHEA:15609]

Not placed at a step:
Member: phosphopentomutase (EC 5.4.2.7). Genes: deoB (SAMN04487957_101432, A0A1H0DJ54)
  2-deoxy-alpha-D-ribose 1-phosphate = 2-deoxy-D-ribose 5-phosphate [RHEA:27658]
  alpha-D-ribose 1-phosphate = D-ribose 5-phosphate [RHEA:18793]
